FAD biosynthesis in Rhodopirellula baltica SH 1

Class: Cofactor biosynthesis. Proteins placed by automatic annotation (unreviewed entries).

Sub-pathway: FAD from FMN
Step 1 of 1: FAD synthase (EC 2.7.7.2); riboflavin kinase (EC 2.7.1.26). Genes: ribF (RB8286, Q7UFW8)
  FMN + ATP + H(+) = FAD + diphosphate [RHEA:17237]
  riboflavin + ATP = FMN + ADP + H(+) [RHEA:14357]
